Organism: Vibrio qinghaiensis. Proteins placed by automatic annotation (unreviewed entries).

Member: thymidylate synthase (EC 2.1.1.45). Genes: thyA (CCZ37_02970, A0A223MVR0)
  dUMP + (6R)-5,10-methylene-5,6,7,8-tetrahydrofolate = 7,8-dihydrofolate + dTMP [RHEA:12104]

Pathway: dTTP biosynthesis (pyrimidine metabolism) in Vibrio qinghaiensis.
